Organism: Moorella thermoacetica DSM 2955, genome GCF_001267435.1 (Clostridia); 7 of 8 orthologous groups of one pathway present.

- PlsC, 1-acyl-sn-glycerol-3-phosphate acyltransferase (COG0204; EC 2.3.1.51): MOTHA_RS06855 (WP_011392843.1, 193 aa)
- CdsA, CDP-diglyceride synthetase (COG0575; EC 2.7.7.41): MOTHA_RS05325 (WP_011392553.1, 262 aa)
- Cls, Phosphatidylserine/phosphatidylglycerophosphate/cardiolipin synthase (COG1502; EC 2.7.8.8): MOTHA_RS03525 (WP_011392203.1, 1041 aa)
- Psd, Phosphatidylserine decarboxylase (COG0688; EC 4.1.1.65): MOTHA_RS02400 (WP_011391993.1, 254 aa)
- PgsA, Phosphatidylglycerophosphate synthase (COG0558; EC 2.7.8.5): MOTHA_RS05510 (WP_011392589.1, 172 aa)
- PgpA, Phosphatidylglycerophosphatase A (COG1267; EC 3.1.3.27): MOTHA_RS10340 (WP_011393497.1, 177 aa)
- PgpB, Membrane-associated phospholipid phosphatase (COG0671; EC 3.1.3.27): MOTHA_RS00585 (WP_011391659.1, 174 aa), MOTHA_RS06980 (WP_011392866.1, 201 aa), MOTHA_RS07630 (WP_011392990.1, 180 aa)
Not found in this genome: PlsB (COG2937)

Pathway or system: Phospholipid biosynthesis.
